DNA replication in Clostridium taeniosporum

Class: Genetic information processing. Proteins placed by automatic annotation (unreviewed entries).

Member: ribonucleoside-diphosphate reductase (EC 1.17.4.1). Genes: BGI42_01300 (A0A1D7XGH2), BGI42_01295 (A0A1D7XNM5)
  a 2'-deoxyribonucleoside 5'-diphosphate + [thioredoxin]-disulfide + H2O = a ribonucleoside 5'-diphosphate + [thioredoxin]-dithiol [RHEA:23252]
